TRNA-queuosine biosynthesis in Granulicella tundricola MP5ACTX9

Class: tRNA modification. Proteins placed by automatic annotation (unreviewed entries).

Member: preQ1 synthase (EC 1.7.1.13). Genes: queF (AciX9_1699, E8WYR2)
  7-aminomethyl-7-carbaguanine + 2 NADP(+) = 7-cyano-7-carbaguanine + 2 NADPH + 3 H(+) [RHEA:13409]
Member: tRNA-guanosine(34) preQ1 transglycosylase (EC 2.4.2.29). Genes: tgt (AciX9_3636, E8X5L2)
  7-aminomethyl-7-carbaguanine + guanosine(34) in tRNA = 7-aminomethyl-7-carbaguanosine(34) in tRNA + guanine [RHEA:24104]
Member: S-adenosylmethionine:tRNA ribosyltransferase-isomerase (EC 2.4.99.17). Genes: queA (AciX9_0730, E8X0D6)
  7-aminomethyl-7-carbaguanosine(34) in tRNA + S-adenosyl-L-methionine = epoxyqueuosine(34) in tRNA + adenine + L-methionine + 2 H(+) [RHEA:32155]
